A KEGG organism pathway
Organism: Diaphorobacter limosus (Prokaryotes > Bacteria > Betaproteobacteria > Diaphorobacter)
Projected from a reference pathway through KEGG orthologs, so not all of it need apply to this organism.

Genes
  cysE (P4826_18035): (GenBank) serine O-acetyltransferase [K00640; EC 2.3.1.30]

The pathway described above: Exopolysaccharide biosynthesis - Diaphorobacter limosus
KEGG pathway dls00543
Class: Metabolism > Glycan biosynthesis and metabolism
